DNA damage response > homologous recombination repair (HR) > repair factor (MDC1)
Panicum hallii, MapMan bin assignment (PLAZA 5.0)

Identifier: 14.3.5
Parent bin: DNA damage response > homologous recombination repair (HR)

Genes assigned to this bin (2):
- Pahal.3G116900
- Pahal.5G024700
